Malonyl-CoA biosynthesis in Pedobacter ginsengisoli

Class: Lipid metabolism. Proteins placed by automatic annotation (unreviewed entries).

Sub-pathway: malonyl-CoA from acetyl-CoA
Step 1 of 1: biotin carboxylase (EC 6.3.4.14). Genes: accC (CPT03_16195, A0A2D1U8D7)
  N(6)-biotinyl-L-lysyl-[protein] + hydrogencarbonate + ATP = N(6)-carboxybiotinyl-L-lysyl-[protein] + ADP + phosphate + H(+) [RHEA:13501]
Step 1 of 1: acetyl-CoA carboxytransferase (EC 2.1.3.15). Genes: accD (CPT03_01450, A0A2D1U0V5), accA (CPT03_21125, A0A2D1UAY1)
  N(6)-carboxybiotinyl-L-lysyl-[protein] + acetyl-CoA = N(6)-biotinyl-L-lysyl-[protein] + malonyl-CoA [RHEA:54728]

Not placed at a step:
Other members. Genes: accC (CPT03_12775, A0A2D1U6R1)
